EMBL GEMs Elstera litoralis Dia 1: Tyrosine metabolism
Organism: Elstera litoralis Dia 1
7 reactions and 4 genes.
The model file names no subsystems; reactions are grouped by the subsystem or pathway that their identifiers have in BiGG, VMH, KEGG or MetaCyc, so a group may be only a fragment of its pathway.

1. 4 Hydroxyphenylpyruvateoxygen oxidoreductase (34HPPOR), EC 1.13.11.27
   3-(4-Hydroxyphenyl)pyruvate + O2 => CO2 + Homogentisate  (cytosol)
   Genes: WP_045776384.1

2. Homogentisateoxygen 1 2 oxidoreductase  decyclizing (HGNTOR), EC 1.13.11.5
   O2 + Homogentisate => H+ + 4 Maleylacetoacetate  (cytosol)

3. Maleylacetoacetate isomerase (MACACI), EC 5.2.1.2
   4 Maleylacetoacetate => 4 Fumarylacetoacetate  (cytosol)
   Genes: WP_045777226.1

4. Fumarylacetoacetase (FUMAC), EC 3.7.1.2
   H2O + 4 Fumarylacetoacetate => Acetoacetate + Fumarate + H+  (cytosol)

5. 5 carboxymethyl 2 hydroxymuconate delta isomerase (5CM2HMUDI), EC 5.3.3.10
   5-Carboxymethyl-2-hydroxymuconate => 5-Carboxy-2-oxohept-3-enedioate  (cytosol)

6. 2-hydroxyhepta-2,4-diene-1,7-dioate isomerase (HHDDI)
   2-Hydroxyhepta-2-4-dienedioate <=> 2-Oxohept-3-ene-1,7-dioate  (cytosol)
   Genes: WP_045774980.1 or WP_045775137.1

7. 2-oxo-hept-3-ene-1,7-dioate hydratase (OHEDH), EC 4.2.1.-
   H2O + 2-Oxohept-3-ene-1,7-dioate => 2,4-Dihydroxyhept-2-enedioate  (cytosol)